# DNA damage response > nonhomologous end-joining (NHEJ) repair > protein ADP-ribosyltransferase (PARP3)

Organism: Setaria viridis
Source: MapMan bin assignment (PLAZA 5.0)

Genes assigned to this bin (1):
- LOC117833635 (protein ADP-ribosyltransferase PARP3)

Identifier: 14.4.4
Parent bin: DNA damage response > nonhomologous end-joining (NHEJ) repair
